L-threonine biosynthesis in Aspergillus avenaceus

Class: Amino-acid biosynthesis. Proteins placed by automatic annotation (unreviewed entries).

Sub-pathway: L-threonine from L-aspartate
Step 3 of 5: homoserine dehydrogenase (EC 1.1.1.3). Genes: BDV25DRAFT_137640 (A0A5N6U2A0)
  L-homoserine + NADP(+) = L-aspartate 4-semialdehyde + NADPH + H(+) [RHEA:15761]
Step 4 of 5: homoserine kinase (EC 2.7.1.39). Genes: BDV25DRAFT_158735 (A0A5N6TPE1)
  L-homoserine + ATP = O-phospho-L-homoserine + ADP + H(+) [RHEA:13985]
